Organism: Listeria grandensis FSL F6-0971. Proteins placed by automatic annotation (unreviewed entries).

Sub-pathway: glycerone phosphate from L-rhamnose
Step 1 of 3: L-rhamnose isomerase (EC 5.3.1.14). Genes: rhaA (PGRAN_11651, W7BDC5)
  L-rhamnopyranose = L-rhamnulose [RHEA:23160]
Step 2 of 3: rhamnulokinase (EC 2.7.1.5). Genes: rhaB (PGRAN_11646, W7B6A1)
  L-rhamnulose + ATP = L-rhamnulose 1-phosphate + ADP + H(+) [RHEA:20117]
Step 3 of 3: rhamnulose-1-phosphate aldolase (EC 4.1.2.19). Genes: rhaD (PGRAN_11656, W7BHX2)
  L-rhamnulose 1-phosphate = (S)-lactaldehyde + dihydroxyacetone phosphate [RHEA:19689]

Pathway: L-rhamnose degradation (carbohydrate degradation) in Listeria grandensis FSL F6-0971.
